Pyruvate metabolism in Bradyrhizobium yuanmingense BR3267
Subsystem of AGORA2 Bradyrhizobium yuanmingense BR3267, a genome-scale metabolic model of Bradyrhizobium yuanmingense BR3267, version 2.01. It holds 18 reactions and 33 genes.

1. aldehyde dehydrogenase (aminoacetaldehyde, nad[c]) (AACGLYDH), EC 1.2.1.3
   Aminoacetaldehyde + H2O + NAD+ ⇌ Glycine + 2 H+ + NADH  (cytosol)
   Genes: AOQ72_RS06635 or AOQ72_RS32690 or AOQ72_RS00090 or AOQ72_RS26365 or AOQ72_RS09085 or AOQ72_RS18890
   MetaNetX MNXR27865

2. acetaldehyde dehydrogenase (acetylating) (ACALD), EC 1.2.1.10
   Acetaldehyde + CoA + NAD+ ⇌ Acetyl-CoA + H+ + NADH  (cytosol)
   Genes: AOQ72_RS30665
   MetaNetX MNXR353

3. Acetyl-CoA:carbon-dioxide ligase (ADP-forming) (ACCOACL), EC 6.4.1.2
   Acetyl-CoA + Carboxybiotin-carboxyl-carrier protein → Holocarboxylase (biotin covalent bound to Lys residue of apoC) + Malonyl-CoA  (cytosol)
   Genes: AOQ72_RS32870 and AOQ72_RS15105
   MetaNetX MNXR48676

4. phosphotransacetylase (PTAr), EC 2.3.1.8
   Acetyl-CoA + phosphate ⇌ Acetyl phosphate + CoA  (cytosol)
   Genes: AOQ72_RS25605
   MetaNetX MNXR4502

5. acetate kinase (ACKr), EC 2.7.2.1
   Acetate + ATP ⇌ Acetyl phosphate + ADP  (cytosol)
   Genes: AOQ72_RS04095 or AOQ72_RS25610
   MetaNetX MNXR390

6. acylphosphatase (2) (ACYP_2), EC 3.6.1.7
   Acetyl phosphate + H2O → Acetate + H+ + phosphate  (cytosol)
   Genes: AOQ72_RS11065 or AOQ72_RS29705 or AOQ72_RS10705
   MetaNetX MNXR461

7. acetoin dehydrogenase (ACTD), EC 1.1.1.5
   (R)-Acetoin + NAD+ → Diacetyl + H+ + NADH  (cytosol)
   Genes: AOQ72_RS05665
   MetaNetX MNXR15024

8. 2-Oxogluterate synthase (AKGS), EC 1.2.4.2, 1.8.1.4, 2.3.1.61
   CO2 + NADH + Succinyl-CoA → 2-Oxoglutarate + CoA + NAD+  (cytosol)
   Genes: AOQ72_RS05675 or AOQ72_RS05660 or AOQ72_RS05670
   MetaNetX MNXR595

9. alcohol dehydrogenase (glycerol) (ALCD19), EC 1.1.1.1
   D-Glyceraldehyde + H+ + NADH ⇌ Glycerol + NAD+  (cytosol)
   Genes: AOQ72_RS28020 or AOQ72_RS19140 or AOQ72_RS12950 or AOQ72_RS21360 or AOQ72_RS23775 or AOQ72_RS30665 or AOQ72_RS07295
   MetaNetX MNXR68334

10. (S)-Lactaldehyde:NADP+ oxidoreductase (LALDO3), EC 1.1.1.283, 1.2.1.49
   (S)-lactaldehyde + NADP+ ⇌ H+ + methylglyoxal + NADPH  (cytosol)
   Genes: AOQ72_RS33940
   MetaNetX MNXR8601

11. Lactoylglutathione Lyase (LGTHL), EC 4.4.1.5
   Reduced glutathione + methylglyoxal → (R)-S-lactoylglutathionate(1-)  (cytosol)
   Genes: AOQ72_RS25110
   Rhea 19072; KEGG R02530; MetaNetX MNXR100355

12. Hydroxyacylglutathione Hydrolase (GLYOX), EC 3.1.2.6
   H2O + (R)-S-lactoylglutathionate(1-) → Reduced glutathione + H+ + D-lactate  (cytosol)
   Genes: AOQ72_RS32960
   Rhea 25248; KEGG R01736; MetaNetX MNXR100353

13. L-Lactate dehydrogenase, irreversible (L_LACD)
   2 Ferricytochrome c + L-lactate → 2 Ferrocytochrome C + 2 H+ + Pyruvate  (cytosol)
   Genes: AOQ72_RS14190 or AOQ72_RS35335

14. pyruvate oxidase (POX), EC 1.2.2.2
   H2O + Pyruvate + Ubiquinone-8 → Acetate + CO2 + Ubiquinol-8  (cytosol)
   Genes: AOQ72_RS14640
   MetaNetX MNXR55841

15. pyruvate oxidase (PYROX), EC 1.2.3.3
   H+ + O2 + phosphate + Pyruvate → Acetyl phosphate + CO2 + Hydrogen peroxide  (cytosol)
   Genes: AOQ72_RS08100
   MetaNetX MNXR4372

16. L-Lactate dehydrogenase (ubiquinone) (L_LACD2), EC 1.1.2.3
   L-lactate + Ubiquinone-8 → Pyruvate + Ubiquinol-8  (cytosol)
   Genes: AOQ72_RS35335 or AOQ72_RS14190
   MetaNetX MNXR55668

17. L-Lactate dehydrogenase (menaquinone) (L_LACD3), EC 1.1.2.3
   L-lactate + Menaquinone 8 → Menaquinol 8 + Pyruvate  (cytosol)
   Genes: AOQ72_RS14190 or AOQ72_RS35335
   MetaNetX MNXR69304

18. phosphoenolpyruvate carboxylase, reversible (PPCr), EC 4.1.1.31
   H+ + Oxaloacetate + phosphate ⇌ CO2 + H2O + Phosphoenolpyruvate  (cytosol)
   Genes: AOQ72_RS09720
   MetaNetX MNXR4381